Cell cycle organisation > mitosis and meiosis > sister chromatid separation > spindle assembly checkpoint machinery > checkpoint protein (MAD3/BUBR1)
Triticum turgidum, MapMan bin assignment (PLAZA 5.0)

Identifier: 13.3.4.5.5
Parent bin: Cell cycle organisation > mitosis and meiosis > sister chromatid separation > spindle assembly checkpoint machinery

Genes assigned to this bin (4):
TRITD6Av1G069950, TRITD5Av1G108400, TRITD5Bv1G090250, TRITD6Bv1G075320
